Molybdopterin biosynthesis in Glaesserella parasuis SH0165

Genome GCF_000021885.1 (Gammaproteobacteria); 12 of 12 orthologous groups present.

- ModA, ABC-type molybdate transport system, periplasmic component (COG0725): HAPS_RS07075 (WP_080513247.1, 294 aa)
- ModB, ABC-type molybdate transport system, permease component (COG4149): HAPS_RS03965 (WP_035491186.1, 233 aa)
- ModC, ABC-type molybdate transport system, ATPase component (COG4148): HAPS_RS03970 (WP_005714155.1, 353 aa)
- MoaA, GTP 3',8-cyclase MoaA (COG2896; EC 4.1.99.22): HAPS_RS02150 (WP_005712890.1, 339 aa)
- MoaC, Molybdenum cofactor biosynthesis enzyme MoaC (COG0315; EC 4.6.1.17): HAPS_RS02155 (WP_005712888.1, 159 aa)
- MoaE, Molybdopterin synthase catalytic subunit MoaE (COG0314; EC 2.8.1.12): HAPS_RS02165 (WP_012621728.1, 150 aa)
- MoaD, Molybdopterin synthase sulfur carrier subunit MoaD (COG1977; EC 2.8.1.12): HAPS_RS02160 (WP_012621727.1, 81 aa)
- MobA, Molybdopterin-guanine dinucleotide biosynthesis protein A (COG0746; EC 2.7.7.77): HAPS_RS08815 (WP_005713306.1, 370 aa)
- MobB, Molybdopterin-guanine dinucleotide biosynthesis adapter protein (COG1763): HAPS_RS08815 (WP_005713306.1, 370 aa)
- ThiF, Molybdopterin biosynthesis adenylyltransferase (COG0476; EC 2.7.7.80): HAPS_RS02240 (WP_010786912.1, 249 aa), HAPS_RS09430 (WP_015939990.1, 346 aa)
- MoeA, Molybdopterin Mo-transferase (COG0303; EC 2.10.1.1): HAPS_RS02495 (WP_012621764.1, 410 aa)
- MoaB, Molybdopterin adenylyltransferase MoaB/MogA (COG0521; EC 2.7.7.75): HAPS_RS06330 (WP_010786100.1, 197 aa)
